Siroheme biosynthesis in Candidatus Thiothrix singaporensis

Class: Porphyrin-containing compound metabolism. Proteins placed by automatic annotation (unreviewed entries).

Sub-pathway: precorrin-2 from uroporphyrinogen III
Step 1 of 1: uroporphyrinogen-III C-methyltransferase (EC 2.1.1.107); sirohydrochlorin ferrochelatase (EC 4.99.1.4); precorrin-2 dehydrogenase (EC 1.3.1.76). Genes: cobA (HZT40_05375, A0A7L6APV4)
  uroporphyrinogen III + 2 S-adenosyl-L-methionine = precorrin-2 + 2 S-adenosyl-L-homocysteine + H(+) [RHEA:32459]
  siroheme + 2 H(+) = sirohydrochlorin + Fe(2+) [RHEA:24360]
  precorrin-2 + NAD(+) = sirohydrochlorin + NADH + 2 H(+) [RHEA:15613]
